AMP biosynthesis via salvage pathway in Streptomonospora nanhaiensis

Class: Purine metabolism. Proteins placed by automatic annotation (unreviewed entries).

Sub-pathway: AMP from ADP
Step 1 of 1: adenylate kinase (EC 2.7.4.3). Genes: adk (HNR12_002585, A0A853BLE8)
  AMP + ATP = 2 ADP [RHEA:12973]

Sub-pathway: AMP from adenine
Step 1 of 1: adenine phosphoribosyltransferase (EC 2.4.2.7). Genes: apt (HNR12_005089, A0A853BXB5)
  AMP + diphosphate = 5-phospho-alpha-D-ribose 1-diphosphate + adenine [RHEA:16609]
